MapMan bin: Protein translocation > mitochondrion
Species: Calamus simplicifolius
Database: MapMan bin assignment (PLAZA 5.0)
Identifier: 23.2
Parent bin: Protein translocation
Child terms with annotated genes: Protein translocation > mitochondrion > outer mitochondrion membrane TOM translocation system (19); Protein translocation > mitochondrion > outer mitochondrion membrane SAM insertion system (4); Protein translocation > mitochondrion > inner mitochondrion membrane TIM translocation system (17); Protein translocation > mitochondrion > inner mitochondrion membrane TIM22 insertion system (7); Protein translocation > mitochondrion > inner mitochondrion membrane presequence-dependent insertion system (2)

Protein translocation > mitochondrion > outer mitochondrion membrane TOM translocation system (19):
CALSI_Maker00042387, CALSI_Maker00035805, CALSI_Maker00000080, CALSI_Maker00025953, CALSI_Maker00000322, CALSI_Maker00004454, CALSI_Maker00009938, CALSI_Maker00035856, CALSI_Maker00024875, CALSI_Maker00021668, CALSI_Maker00045894, CALSI_Maker00022182, CALSI_Maker00048240, CALSI_Maker00048225, CALSI_Maker00037723, CALSI_Maker00027403, CALSI_Maker00040801, CALSI_Maker00021494, CALSI_Maker00021498

Protein translocation > mitochondrion > outer mitochondrion membrane SAM insertion system (4):
CALSI_Maker00031361, CALSI_Maker00002181, CALSI_Maker00032197, CALSI_Maker00036090

Protein translocation > mitochondrion > inner mitochondrion membrane TIM translocation system (17):
CALSI_Maker00008573, CALSI_Maker00012905, CALSI_Maker00016154, CALSI_Maker00019444, CALSI_Maker00020477, CALSI_Maker00020652, CALSI_Maker00020852, CALSI_Maker00029072, CALSI_Maker00031394, CALSI_Maker00037716, CALSI_Maker00041010, CALSI_Maker00042878, CALSI_Maker00043055, CALSI_Maker00043274, CALSI_Maker00047267, CALSI_Maker00047280, CALSI_Maker00050868

Protein translocation > mitochondrion > inner mitochondrion membrane TIM22 insertion system (7):
CALSI_Maker00018026, CALSI_Maker00011255, CALSI_Maker00001544, CALSI_Maker00049143, CALSI_Maker00009905, CALSI_Maker00001005, CALSI_Maker00020891

Protein translocation > mitochondrion > inner mitochondrion membrane presequence-dependent insertion system (2):
CALSI_Maker00041850, CALSI_Maker00043947
